Pathway: Vancomycin resistance - Ralstonia solanacearum PSI07
KEGG pathway rsl01502
Organism: Ralstonia solanacearum PSI07 (Prokaryotes > Bacteria > Betaproteobacteria > Ralstonia)
Derived from the reference map by orthology, which does not show that the pathway is active here.
Class: Human Diseases > Drug resistance: antimicrobial

Genes:
ddlB (RPSI07_0665): D-alanine-D-alanine ligase B, affects cell division [K01921; EC 6.3.2.4]
RPSI07_mp0137: conserved hypothethical protein [K01921; EC 6.3.2.4]
dadX (RPSI07_1996): alanine racemase 2, PLP-binding [K01775; EC 5.1.1.1]
murF (RPSI07_0659): UDP-N-acetylmuramoyl-tripeptide--D-alanyl-D-alanine ligase [K01929; EC 6.3.2.10]
mraY (RPSI07_0660): phospho-N-acetylmuramoyl-pentapeptide transferase [K01000; EC 2.7.8.13]
murG (RPSI07_0663): Undecaprenyldiphospho-muramoylpentapeptide beta-N-acetylglucosaminyltransferase [K02563; EC 2.4.1.227]
